A KEGG organism pathway
Organism: Brucella anthropi OAB (Prokaryotes > Bacteria > Alphaproteobacteria > Brucella)
Genes are placed on KEGG's reference pathway by orthology. The organism may not use every step.

Reaction sequence 1:
(1) Pyruvate + Thiamin diphosphate => 2-(alpha-Hydroxyethyl)thiamine diphosphate. Pyruvate + Thiamin diphosphate <=> 2-(alpha-Hydroxyethyl)thiamine diphosphate + CO2 (R00014, EC 1.2.4.1). Catalysed by pyruvate dehydrogenase E1 component subunit alpha: pdhA (DR92_1551); pyruvate dehydrogenase E1 component subunit beta: DR92_1552; pyruvate dehydrogenase E1 component: DR92_2279.
(2) 2-(alpha-Hydroxyethyl)thiamine diphosphate + Enzyme N6-(lipoyl)lysine <=> [Dihydrolipoyllysine-residue acetyltransferase] S-acetyldihydrolipoyllysine + Thiamin diphosphate (R03270, EC 1.2.4.1). Catalysed by pyruvate dehydrogenase E1 component subunit alpha: pdhA; pyruvate dehydrogenase E1 component subunit beta: DR92_1552; pyruvate dehydrogenase E1 component: DR92_2279.
(3) [Dihydrolipoyllysine-residue acetyltransferase] S-acetyldihydrolipoyllysine => Acetyl-CoA + Enzyme N6-(dihydrolipoyl)lysine. Acetyl-CoA + Enzyme N6-(dihydrolipoyl)lysine <=> CoA + [Dihydrolipoyllysine-residue acetyltransferase] S-acetyldihydrolipoyllysine (R02569, EC 2.3.1.12). Catalysed by pyruvate dehydrogenase E2 component (dihydrolipoyllysine-residue acetyltransferase): DR92_1553.
  Alternative to steps 1-3: Pyruvate => Acetyl-CoA. Pyruvate + CoA + NAD+ <=> Acetyl-CoA + CO2 + NADH + H+ (R00209, EC 1.2.1.104). Catalysed by pyruvate dehydrogenase E1 component subunit alpha: pdhA; pyruvate dehydrogenase E1 component subunit beta: DR92_1552; pyruvate dehydrogenase E1 component: DR92_2279; dihydrolipoyl dehydrogenase: lpdA (DR92_1555), lpdA (DR92_2932), lpdA (DR92_479); pyruvate dehydrogenase E2 component (dihydrolipoyllysine-residue acetyltransferase): DR92_1553.
(4) Enzyme N6-(dihydrolipoyl)lysine <=> Enzyme N6-(lipoyl)lysine. Enzyme N6-(dihydrolipoyl)lysine + NAD+ <=> Enzyme N6-(lipoyl)lysine + NADH + H+ (R07618, EC 1.8.1.4). Catalysed by dihydrolipoyl dehydrogenase: lpdA.

Reaction sequence 2:
(1) Octanoyl-[acp] => [Lipoyl-carrier protein E2]-N6-octanoyl-L-lysine. Octanoyl-[acp] + Lipoyl-carrier protein E2 <=> [Lipoyl-carrier protein E2]-N6-octanoyl-L-lysine + Acyl-carrier protein (R12427, EC 2.3.1.181). Catalysed by lipoyl(octanoyl) transferase: lipB (DR92_2827).
(2) [Lipoyl-carrier protein E2]-N6-octanoyl-L-lysine => Enzyme N6-(dihydrolipoyl)lysine. [Lipoyl-carrier protein E2]-N6-octanoyl-L-lysine + [Fe-S] cluster scaffold protein carrying a [4Fe-4S]2+ cluster + 2 S-Adenosyl-L-methionine + 2 Reduced [2Fe-2S] ferredoxin + 8 H+ <=> Enzyme N6-(dihydrolipoyl)lysine + [Fe-S] cluster scaffold protein + 2 Hydrogen sulfide + 4 Fe2+ + 2 L-Methionine + 2 5'-Deoxyadenosine + 2 Oxidized [2Fe-2S] ferredoxin (R12423, EC 2.8.1.8). Catalysed by lipoyl synthase: lipA (DR92_1557).
(3) From the substrate of step 1: Octanoyl-[acp] => [Glycine cleavage system H]-N6-octanoyl-L-lysine. Octanoyl-[acp] + Glycine cleavage system H <=> [Glycine cleavage system H]-N6-octanoyl-L-lysine + Acyl-carrier protein (R12428, EC 2.3.1.181). Catalysed by lipoyl(octanoyl) transferase: lipB.
(4) [Glycine cleavage system H]-N6-octanoyl-L-lysine => Dihydrolipoylprotein. [Glycine cleavage system H]-N6-octanoyl-L-lysine + [Fe-S] cluster scaffold protein carrying a [4Fe-4S]2+ cluster + 2 S-Adenosyl-L-methionine + 2 Reduced [2Fe-2S] ferredoxin + 8 H+ <=> Dihydrolipoylprotein + [Fe-S] cluster scaffold protein + 2 Hydrogen sulfide + 4 Fe2+ + 2 L-Methionine + 2 5'-Deoxyadenosine + 2 Oxidized [2Fe-2S] ferredoxin (R12424, EC 2.8.1.8). Catalysed by lipoyl synthase: lipA.

Reaction sequence 3:
(1) Glycine + Lipoylprotein <=> [Protein]-S8-aminomethyldihydrolipoyllysine + CO2 (R03425, EC 1.4.4.2). Catalysed by glycine cleavage system P protein (glycine dehydrogenase): gcvP (DR92_4399).
(2) [Protein]-S8-aminomethyldihydrolipoyllysine + Tetrahydrofolate <=> Dihydrolipoylprotein + 5,10-Methylenetetrahydrofolate + Ammonia (R04125, EC 2.1.2.10). Catalysed by glycine cleavage system T protein (aminomethyltransferase): gcvT (DR92_4397).
(3) Dihydrolipoylprotein <=> Lipoylprotein. Dihydrolipoylprotein + NAD+ <=> Lipoylprotein + NADH + H+ (R03815, EC 1.8.1.4). Catalysed by dihydrolipoyl dehydrogenase: lpdA.
(4) From the substrate of step 2: Glycine + Tetrahydrofolate => Ammonia + 5,10-Methylenetetrahydrofolate. Glycine + Tetrahydrofolate + NAD+ <=> 5,10-Methylenetetrahydrofolate + Ammonia + CO2 + NADH + H+ (R01221, EC 1.4.1.27). Catalysed by glycine cleavage system P protein (glycine dehydrogenase): gcvP; dihydrolipoyl dehydrogenase: lpdA; glycine cleavage system T protein (aminomethyltransferase): gcvT; glycine cleavage system H protein: gcvH (DR92_4398).

Further reactions:
  Links Enzyme N6-(dihydrolipoyl)lysine + 2-Methylpropanoyl-CoA and [Dihydrolipoyllysine-residue (2-methylpropanoyl)transferase] S-(2-methylpropanoyl)dihydrolipoyllysine. 2-Methylpropanoyl-CoA + Enzyme N6-(dihydrolipoyl)lysine <=> CoA + [Dihydrolipoyllysine-residue (2-methylpropanoyl)transferase] S-(2-methylpropanoyl)dihydrolipoyllysine (R02662, EC 2.3.1.168). Catalysed by 2-oxoisovalerate dehydrogenase E2 component (dihydrolipoyl transacylase): bkdB (DR92_2934).
  Links Enzyme N6-(dihydrolipoyl)lysine + (S)-2-Methylbutanoyl-CoA and [Dihydrolipoyllysine-residue (2-methylpropanoyl)transferase] S-(2-methylbutanoyl)dihydrolipoyllysine. (S)-2-Methylbutanoyl-CoA + Enzyme N6-(dihydrolipoyl)lysine <=> CoA + [Dihydrolipoyllysine-residue (2-methylpropanoyl)transferase] S-(2-methylbutanoyl)dihydrolipoyllysine (R03174, EC 2.3.1.168). Catalysed by 2-oxoisovalerate dehydrogenase E2 component (dihydrolipoyl transacylase): bkdB.
  Links Enzyme N6-(dihydrolipoyl)lysine + 3-Methylbutanoyl-CoA and [Dihydrolipoyllysine-residue (2-methylpropanoyl)transferase] S-(3-methylbutanoyl)dihydrolipoyllysine. 3-Methylbutanoyl-CoA + Enzyme N6-(dihydrolipoyl)lysine <=> CoA + [Dihydrolipoyllysine-residue (2-methylpropanoyl)transferase] S-(3-methylbutanoyl)dihydrolipoyllysine (R04097, EC 2.3.1.168). Catalysed by 2-oxoisovalerate dehydrogenase E2 component (dihydrolipoyl transacylase): bkdB.
  2-Oxoglutarate + Thiamin diphosphate => 3-Carboxy-1-hydroxypropyl-ThPP. 2-Oxoglutarate + Thiamin diphosphate <=> 3-Carboxy-1-hydroxypropyl-ThPP + CO2 (R00621, EC 1.2.4.2). Catalysed by 2-oxoglutarate dehydrogenase E1 component: sucA (DR92_474).
  3-Carboxy-1-hydroxypropyl-ThPP + Enzyme N6-(lipoyl)lysine <=> [Dihydrolipoyllysine-residue succinyltransferase] S-succinyldihydrolipoyllysine + Thiamin diphosphate (R03316, EC 1.2.4.2). Catalysed by 2-oxoglutarate dehydrogenase E1 component: sucA.
  Links Thiamin diphosphate + 3-Methyl-2-oxobutanoic acid and 2-Methyl-1-hydroxypropyl-ThPP. 3-Methyl-2-oxobutanoic acid + Thiamin diphosphate <=> 2-Methyl-1-hydroxypropyl-ThPP + CO2 (R07599, EC 1.2.4.4). Catalysed by 2-oxoisovalerate dehydrogenase E1 component subunit alpha: bkdA1 (DR92_2936); 2-oxoisovalerate dehydrogenase E1 component subunit beta: bkdA2 (DR92_2935).
  Links 2-Methyl-1-hydroxypropyl-ThPP + Enzyme N6-(lipoyl)lysine and Thiamin diphosphate + [Dihydrolipoyllysine-residue (2-methylpropanoyl)transferase] S-(2-methylpropanoyl)dihydrolipoyllysine. 2-Methyl-1-hydroxypropyl-ThPP + Enzyme N6-(lipoyl)lysine <=> [Dihydrolipoyllysine-residue (2-methylpropanoyl)transferase] S-(2-methylpropanoyl)dihydrolipoyllysine + Thiamin diphosphate (R07600, EC 1.2.4.4). Catalysed by 2-oxoisovalerate dehydrogenase E1 component subunit alpha: bkdA1; 2-oxoisovalerate dehydrogenase E1 component subunit beta: bkdA2.
  Links Thiamin diphosphate + 4-Methyl-2-oxopentanoate and 3-Methyl-1-hydroxybutyl-ThPP. 4-Methyl-2-oxopentanoate + Thiamin diphosphate <=> 3-Methyl-1-hydroxybutyl-ThPP + CO2 (R07601, EC 1.2.4.4). Catalysed by 2-oxoisovalerate dehydrogenase E1 component subunit alpha: bkdA1; 2-oxoisovalerate dehydrogenase E1 component subunit beta: bkdA2.
  Links 3-Methyl-1-hydroxybutyl-ThPP + Enzyme N6-(lipoyl)lysine and Thiamin diphosphate + [Dihydrolipoyllysine-residue (2-methylpropanoyl)transferase] S-(3-methylbutanoyl)dihydrolipoyllysine. 3-Methyl-1-hydroxybutyl-ThPP + Enzyme N6-(lipoyl)lysine <=> [Dihydrolipoyllysine-residue (2-methylpropanoyl)transferase] S-(3-methylbutanoyl)dihydrolipoyllysine + Thiamin diphosphate (R07602, EC 1.2.4.4). Catalysed by 2-oxoisovalerate dehydrogenase E1 component subunit alpha: bkdA1; 2-oxoisovalerate dehydrogenase E1 component subunit beta: bkdA2.
  Links Thiamin diphosphate + (S)-3-Methyl-2-oxopentanoic acid and 2-Methyl-1-hydroxybutyl-ThPP. (S)-3-Methyl-2-oxopentanoic acid + Thiamin diphosphate <=> 2-Methyl-1-hydroxybutyl-ThPP + CO2 (R07603, EC 1.2.4.4). Catalysed by 2-oxoisovalerate dehydrogenase E1 component subunit alpha: bkdA1; 2-oxoisovalerate dehydrogenase E1 component subunit beta: bkdA2.
  Links 2-Methyl-1-hydroxybutyl-ThPP + Enzyme N6-(lipoyl)lysine and Thiamin diphosphate + [Dihydrolipoyllysine-residue (2-methylpropanoyl)transferase] S-(2-methylbutanoyl)dihydrolipoyllysine. 2-Methyl-1-hydroxybutyl-ThPP + Enzyme N6-(lipoyl)lysine <=> [Dihydrolipoyllysine-residue (2-methylpropanoyl)transferase] S-(2-methylbutanoyl)dihydrolipoyllysine + Thiamin diphosphate (R07604, EC 1.2.4.4). Catalysed by 2-oxoisovalerate dehydrogenase E1 component subunit alpha: bkdA1; 2-oxoisovalerate dehydrogenase E1 component subunit beta: bkdA2.
  [Dihydrolipoyllysine-residue succinyltransferase] S-glutaryldihydrolipoyllysine => Enzyme N6-(dihydrolipoyl)lysine + Glutaryl-CoA. Glutaryl-CoA + Enzyme N6-(dihydrolipoyl)lysine <=> CoA + [Dihydrolipoyllysine-residue succinyltransferase] S-glutaryldihydrolipoyllysine (R02571, EC 2.3.1.61). Catalysed by 2-oxoglutarate dehydrogenase E2 component (dihydrolipoamide succinyltransferase): sucB (DR92_475).
  [Dihydrolipoyllysine-residue succinyltransferase] S-succinyldihydrolipoyllysine => Succinyl-CoA + Enzyme N6-(dihydrolipoyl)lysine. Succinyl-CoA + Enzyme N6-(dihydrolipoyl)lysine <=> CoA + [Dihydrolipoyllysine-residue succinyltransferase] S-succinyldihydrolipoyllysine (R02570, EC 2.3.1.61). Catalysed by 2-oxoglutarate dehydrogenase E2 component (dihydrolipoamide succinyltransferase): sucB.
  (R)-Lipoate => Lipoyl-AMP. ATP + (R)-Lipoate <=> Diphosphate + Lipoyl-AMP (R07770, EC 6.3.1.20). Catalysed by lipoate---protein ligase: DR92_1723.
  Octanoic acid => [Lipoyl-carrier protein E2]-N6-octanoyl-L-lysine. ATP + Octanoic acid + Lipoyl-carrier protein E2 <=> [Lipoyl-carrier protein E2]-N6-octanoyl-L-lysine + AMP + Diphosphate (R12429, EC 6.3.1.20). Catalysed by lipoate---protein ligase: DR92_1723.
  (R)-Lipoate => Lipoylprotein. ATP + (R)-Lipoate + Glycine cleavage system H <=> Lipoylprotein + AMP + Diphosphate (R12433, EC 6.3.1.20). Catalysed by lipoate---protein ligase: DR92_1723.
  Dihydrolipoate => Dihydrolipoyl-AMP. ATP + Dihydrolipoate <=> Dihydrolipoyl-AMP + Diphosphate (R12434). Catalysed by lipoate---protein ligase: DR92_1723.
  (R)-Lipoate => Enzyme N6-(lipoyl)lysine. ATP + (R)-Lipoate + Lipoyl-carrier protein E2 <=> Enzyme N6-(lipoyl)lysine + AMP + Diphosphate (R12449, EC 6.3.1.20). Catalysed by lipoate---protein ligase: DR92_1723.

The pathway described above: Lipoic acid metabolism - Brucella anthropi OAB
KEGG pathway oah00785
Class: Metabolism > Metabolism of cofactors and vitamins

Modules complete in this genome:
  Glycine cleavage system (M00621)
  Pyruvate oxidation, pyruvate => acetyl-CoA (M00307)
  Lipoic acid biosynthesis, plants and bacteria, octanoyl-ACP => dihydrolipoyl-E2/H (M00881)
